Predicted complex IFI44-IFI44L-IFNA14-IFNA21 and others
Organism: Homo sapiens
Complex Portal accession: CPX-11023

Components:
- IFNA21 (Interferon alpha-21, UniProt P01568)
- IFNA14 (Interferon alpha-14, UniProt P01570)
- TRIM21 (E3 ubiquitin-protein ligase TRIM21, UniProt P19474)
- IFI44L (Interferon-induced protein 44-like, UniProt Q53G44)
- IFI44 (Interferon-induced protein 44, UniProt Q8TCB0)

hu.MAP: huMAP3_06996.1
Evidence: machine learning method evidence used in automatic assertion (ECO:0008004)